Organism: Candidatus Methanoperedens nitratireducens. Proteins placed by automatic annotation (unreviewed entries).

Sub-pathway: GMP from XMP (L-Gln route)
Step 1 of 1: GMP synthase (glutamine-hydrolyzing) (EC 6.3.5.2). Genes: guaAA (ANME2D_02217, A0A062UWW9), guaAB (ANME2D_02931, A0A062V6A2), guaAA (MNV_1120006, A0A284VJ37), guaAB (MNV_740033, A0A284VT87)
  XMP + L-glutamine + ATP + H2O = GMP + L-glutamate + AMP + diphosphate + 2 H(+) [RHEA:11680]

Pathway: GMP biosynthesis (purine metabolism) in Candidatus Methanoperedens nitratireducens.
